A KEGG organism pathway
Organism: Athalassotoga saccharophila (Prokaryotes > Bacteria > Thermotogota > Athalassotoga)
Genes are placed on KEGG's reference pathway by orthology. The organism may not use every step.

Genes
ATHSA_0725: single-stranded-DNA-specific exonuclease RecJ [K07462; EC 3.1.-.-]
ATHSA_1667: single-stranded DNA-binding protein [K03111]
ATHSA_0384: recombination protein RecA [K03553]
ATHSA_1846: DNA polymerase I [K02335; EC 2.7.7.7]
ATHSA_1137: Holliday junction ATP-dependent DNA helicase RuvA [K03550]
ATHSA_1268: Holliday junction ATP-dependent DNA helicase RuvB [K03551; EC 5.6.2.4]
ATHSA_1889: Crossover junction endodeoxyribonuclease RuvC [K01159; EC 3.1.21.10]
ATHSA_1824: ATP-dependent DNA helicase RecG [K03655; EC 5.6.2.4]
ATHSA_1803: DNA polymerase III subunit alpha [K02337; EC 2.7.7.7]
ATHSA_1890: DNA polymerase III PolC-type [K03763; EC 2.7.7.7]
ATHSA_1246: DNA polymerase III beta subunit [K02338; EC 2.7.7.7]
ATHSA_0805: DNA polymerase III subunit gamma/tau [K02343; EC 2.7.7.7]
ATHSA_1406: DNA polymerase III subunit gamma/tau [K02343; EC 2.7.7.7]
ATHSA_1866: primosomal protein N' [K04066; EC 5.6.2.4]

Name of this pathway: Homologous recombination - Athalassotoga saccharophila
KEGG pathway asac03440
Class: Genetic Information Processing > Replication and repair
